A KEGG organism pathway
Organism: Anaplasma centrale (Prokaryotes > Bacteria > Alphaproteobacteria > Anaplasma)
Genes are placed on KEGG's reference pathway by orthology. The organism may not use every step.

Reactions:
* [Dihydrolipoyllysine-residue succinyltransferase] S-glutaryldihydrolipoyllysine => Glutaryl-CoA. Glutaryl-CoA + Enzyme N6-(dihydrolipoyl)lysine <=> CoA + [Dihydrolipoyllysine-residue succinyltransferase] S-glutaryldihydrolipoyllysine (R02571, EC 2.3.1.61). Catalysed by 2-oxoglutarate dehydrogenase E2 component (dihydrolipoamide succinyltransferase): ACIS_00275.
* Enzyme N6-(dihydrolipoyl)lysine => Enzyme N6-(lipoyl)lysine. Enzyme N6-(dihydrolipoyl)lysine + NAD+ <=> Enzyme N6-(lipoyl)lysine + NADH + H+ (R07618, EC 1.8.1.4). Catalysed by dihydrolipoyl dehydrogenase: lpdA (ACIS_00543), pdhD (ACIS_01074).

This pathway is Lysine degradation - Anaplasma centrale.
KEGG pathway acn00310
Class: Metabolism > Amino acid metabolism
